Target: Dad1
Organism: Mus musculus (translated from human by orthology)
Identifier: P61804
Protein name: Dolichyl-diphosphooligosaccharide--protein glycosyltransferase subunit DAD1

Regulation collected from pathway and interaction resources:
1. Foxp3 (Forkhead box protein P3) regulates transcription of Dad1 [HTRIdb; PMID 20554955]
2. Transcription factors without a cited paper, each regulates transcription of Dad1: Ets1 [PAZAR, RegNetwork, TRED, DoRothEA confidence A]
3. Binding partners, no direction known: Mcl1 [HPRD, Lit-BM-17; PMID 10965038]